UMP biosynthesis via de novo pathway in Phreatobacter stygius

Class: Pyrimidine metabolism. Proteins placed by automatic annotation (unreviewed entries).

Sub-pathway: (S)-dihydroorotate from bicarbonate
Step 1 of 3: carbamoyl-phosphate synthase (glutamine-hydrolyzing) (EC 6.3.5.5); glutaminase (EC 3.5.1.2). Genes: carA (E8M01_05360, A0A4D7AYC7)
  hydrogencarbonate + L-glutamine + 2 ATP + H2O = carbamoyl phosphate + L-glutamate + 2 ADP + phosphate + 2 H(+) [RHEA:18633]
  L-glutamine + H2O = L-glutamate + NH4(+) [RHEA:15889]
Step 1 of 3: carbamoyl-phosphate synthase (glutamine-hydrolyzing) (EC 6.3.5.5); carbamoyl-phosphate synthase (ammonia) (EC 6.3.4.16). Genes: carB (E8M01_05380, A0A4D7B694)
  hydrogencarbonate + L-glutamine + 2 ATP + H2O = carbamoyl phosphate + L-glutamate + 2 ADP + phosphate + 2 H(+) [RHEA:18633]
  hydrogencarbonate + NH4(+) + 2 ATP = carbamoyl phosphate + 2 ADP + phosphate + 2 H(+) [RHEA:18029]
Step 2 of 3: aspartate carbamoyltransferase (EC 2.1.3.2). Genes: pyrB (E8M01_32745, A0A4D7BLI6)
  carbamoyl phosphate + L-aspartate = N-carbamoyl-L-aspartate + phosphate + H(+) [RHEA:20013]

Sub-pathway: orotate from (S)-dihydroorotate (quinone route)
Step 1 of 1: dihydroorotate dehydrogenase (quinone) (EC 1.3.5.2). Genes: E8M01_19480 (A0A4D7B0F7)
  (S)-dihydroorotate + a quinone = orotate + a quinol [RHEA:30187]

Sub-pathway: UMP from orotate
Step 1 of 2: orotate phosphoribosyltransferase (EC 2.4.2.10). Genes: pyrE (E8M01_27305, A0A4D7B1L6), pyrE (E8M01_30025, A0A4D7BDP1)
  orotidine 5'-phosphate + diphosphate = orotate + 5-phospho-alpha-D-ribose 1-diphosphate [RHEA:10380]
Step 2 of 2: orotidine-5'-phosphate decarboxylase (EC 4.1.1.23). Genes: pyrF (E8M01_21955, A0A4D7BFE5)
  orotidine 5'-phosphate + H(+) = UMP + CO2 [RHEA:11596]

Not placed at a step:
Member. Genes: pyrD (E8M01_27315, A0A4D7B3Y3)
  (S)-dihydroorotate + A = orotate + AH2 [RHEA:18073]
